Organism: Veillonella dispar ATCC 17748
Category: Metabolite Pathway / Metabolic
Propagated by homology from SMP0002110

## Summary
Sedoheptulose bisphospate bypass pathway demonstrates a series of reaction that form D-Erythrose 4-phosphate for pentose phosphate pathway and glycerone phosphate for glycolysis and pyruvate dehydrogenase pathway. D-Sedoheptulose 7-phosphate is obtained from pentose phosphate pathway, which later converted to sedoheptulose 1,7-bisphosphate via 6-phosphofructokinase-1. Fructose-bisphosphate aldolase class 2 catalyzes sedoheptulose 1,7-bisphosphate to form D-Erythrose 4-phosphate and pyruvate dehydrogenase.

## Proteins
Kinase; Pyruvate dehydrogenase

## Genes in the diagram
VEIDISOL_00968, pfkB, fba

## Compounds and other labels in the diagram
Adenosine diphosphate; Adenosine triphosphate; D-Erythrose 4-phosphate; D-Sedoheptulose 7-phosphate; Glycerone phosphate; Hydrogen Ion; Phosphate; Sedoheptulose 1,7-bisphosphate

Pathway: Sedoheptulose Bisphosphate Bypass (SMP0489877)